A KEGG organism pathway
Organism: Lynx rufus (bobcat) (Eukaryotes > Animals > Mammals > Carnivora)
Projected from a reference pathway through KEGG orthologs, so not all of it need apply to this organism.

## Interactions and regulation (reference wiring, genes placed by orthology)
- Key: -> activation, -| inhibition, => induced expression, =| repressed expression, --- binding, -+- dissociation, ..> indirect effect, -/- lost interaction, ... state change.
- ATP6V1A group (ATP6V1A, ATP6V1B1, ATP6V1B2, ATP6V1C2, ATP6V1C1, ATP6V1D, ATP6V1E1, ATP6V1E2, ATP6V1F, ATP6V1G1, ATP6V1G3, ATP6V1G2, ATP6V0E1, ATP6V0E2, TCIRG1, ATP6V0A2, ATP6V0A1, ATP6V0A4, ATP6V0D2, ATP6V0D1, ATP6V1H, ATP6AP1, ATP6V0C, ATP6V0B) -> H+ (phosphorylation)
- ERO1A -> PDIA4
- GNAS/124503255 [GNAS] -> ADCY3/ADCY9
- KCNQ1 -> Potassium cation (phosphorylation)
- KCNQ1 -> PRKACB/PRKACA; SLC12A2; ADCY3/ADCY9 (phosphorylation) via 3',5'-Cyclic AMP
- PRKACB/PRKACA -> ADCY3/ADCY9 (phosphorylation) via 3',5'-Cyclic AMP
- PRKACB/PRKACA -> CFTR (phosphorylation)
- CFTR -> Cl- (phosphorylation)
- SLC12A2 -> Potassium cation; Sodium cation; Cl- (phosphorylation)
- SLC12A2 -> PRKACB/PRKACA; ADCY3/ADCY9 (phosphorylation) via 3',5'-Cyclic AMP
- PRKCA -> PLCG1/PLCG2 (phosphorylation) via Diacylglycerol
- PRKCA -> ACTB/ACTG1 (phosphorylation)

## Genes
- PLCG1 (124503060): phosphatidylinositol phospholipase C, gamma-1 [K01116; EC 3.1.4.11]
- ATP6V1H (124507644): V-type H+-transporting ATPase subunit H [K02144]
- ATP6V1A (124526230): V-type H+-transporting ATPase subunit A [K02145; EC 7.1.2.2]
- ATP6V0D2 (124507446): V-type H+-transporting ATPase subunit d [K02146]
- ATP6V0D1 (124511398): V-type H+-transporting ATPase subunit d [K02146]
- ATP6V1B1 (124504294): V-type H+-transporting ATPase subunit B [K02147]
- ATP6V1B2 (124520082): V-type H+-transporting ATPase subunit B [K02147]
- ATP6V1C2 (124503423): V-type H+-transporting ATPase subunit C [K02148]
- ATP6V1C1 (124518977): V-type H+-transporting ATPase subunit C [K02148]
- ATP6V1D (124512105): V-type H+-transporting ATPase subunit D [K02149]
- ATP6V1E1 (124501777): V-type H+-transporting ATPase subunit E [K02150]
- ATP6V1E2 (124503581): V-type H+-transporting ATPase subunit E [K02150]
- ATP6V1F (124523996): V-type H+-transporting ATPase subunit F [K02151]
- ATP6V1G1 (124503412): V-type H+-transporting ATPase subunit G [K02152]
- ATP6V1G3 (124510412): V-type H+-transporting ATPase subunit G [K02152]
- ATP6V1G2 (124528593): V-type H+-transporting ATPase subunit G [K02152]
- ATP6V0E1 (124520286): V-type H+-transporting ATPase subunit e [K02153]
- ATP6V0E2 (124524822): V-type H+-transporting ATPase subunit e [K02153]
- TCIRG1 (124504606): V-type H+-transporting ATPase subunit a [K02154]
- ATP6V0A2 (124518170): V-type H+-transporting ATPase subunit a [K02154]
- ATP6V0A1 (124522203): V-type H+-transporting ATPase subunit a [K02154]
- ATP6V0A4 (124524025): V-type H+-transporting ATPase subunit a [K02154]
- ATP6V0C (124525520): V-type H+-transporting ATPase 16kDa proteolipid subunit [K02155]
- PRKCA (124513500): protein kinase C alpha type isoform X1 [K02677; EC 2.7.11.13]
- ATP6V0B (124515889): V-type H+-transporting ATPase 21kDa proteolipid subunit [K03661]
- ATP6AP1 (124525823): V-type H+-transporting ATPase S1 subunit [K03662]
- PRKACB (124514583): cAMP-dependent protein kinase catalytic subunit beta isoform X1 [K04345; EC 2.7.11.11]
- PRKACA (124524048): cAMP-dependent protein kinase catalytic subunit alpha isoform X1 [K04345; EC 2.7.11.11]
- GNAS (124503012): guanine nucleotide-binding protein G(s) subunit alpha [K04632]
- 124503255: guanine nucleotide-binding protein G(s) subunit alpha [K04632]
- KCNQ1 (124504871): potassium voltage-gated channel KQT-like subfamily member 1 [K04926]
- CFTR (124524870): cystic fibrosis transmembrane conductance regulator [K05031; EC 5.6.1.6]
- ACTB (124519153): actin, cytoplasmic 1 [K05692]
- ACTG1 (124522513): actin, cytoplasmic 2 [K05692]
- TJP1 (124517383): tight junction protein ZO-1 [K05701]
- PLCG2 (124511524): phosphatidylinositol phospholipase C, gamma-2 [K05859; EC 3.1.4.11]
- TJP2 (124528284): tight junction protein 2 [K06098]
- SEC61G (124524766): protein transport protein Sec61 subunit gamma [K07342]
- ADCY3 (124503617): adenylate cyclase 3 [K08043; EC 4.6.1.1]
- ADCY9 (124517827): adenylate cyclase 9 [K08049; EC 4.6.1.1]
- SEC61B (124502337): protein transport protein Sec61 subunit beta [K09481]
- PDIA4 (124524096): protein disulfide-isomerase A4 [K09582; EC 5.3.4.1]
- KDELR3 (124502340): ER lumen protein-retaining receptor 3 [K10949]
- ERO1A (124512189): ERO1-like protein alpha [K10950; EC 1.8.4.-]
- SLC12A2 (124515330): solute carrier family 12 (sodium/potassium/chloride transporter), member 2 [K10951]
- SEC61A2 (124502268): protein transport protein Sec61 subunit alpha isoform X1 [K10956]
- SEC61A1 (124523778): protein transport protein Sec61 subunit alpha [K10956]

The pathway described above: Vibrio cholerae infection - Lynx rufus (bobcat)
KEGG pathway lruf05110
Class: Human Diseases > Infectious disease: bacterial
